Organism: Arthrobacter rhombi. Proteins placed by automatic annotation (unreviewed entries).

Sub-pathway: FAD from FMN
Step 1 of 1: FAD synthase (EC 2.7.7.2); riboflavin kinase (EC 2.7.1.26). Genes: FM101_07010 (A0A1R4G0Q1)
  FMN + ATP + H(+) = FAD + diphosphate [RHEA:17237]
  riboflavin + ATP = FMN + ADP + H(+) [RHEA:14357]

Pathway: FAD biosynthesis (cofactor biosynthesis) in Arthrobacter rhombi.
